TF network involved in salinity response

Organism: Populus trichocarpa
Source: Plant Reactome R-PTI-9766881

Inferred computationally, by protein orthology, from the curated rice pathway; names of forms and residue numbers follow that pathway's proteins.

Parent pathway: Response to salinity

Steps (the source gives no order; links and order are inferred where one step's product is used by another):

1. Expression of OsNAC2
Outputs: LOC7495988
Location: nucleoplasm
Activators (+): ABA
Where:
  ABA = (+)-abscisate
Followed by: step 3

2. Transcription of OsNAC1/OMTN1 in response to salinity
Outputs: LOC7495988
Location: nucleoplasm
Followed by: step 3

3. Expression of OsWRKY17
Outputs: Homologues of OsWRKY17
Location: nucleoplasm
Inhibited by: LOC7495988
Where:
  Homologues of OsWRKY17 = any of LOC7454934, LOC7468810

4. Expression of OsSAPK1
Outputs: Homologues of SAPK1
Location: nucleoplasm
Where:
  Homologues of SAPK1 = any of SAPK1 (LOC7455192), SAPK1 (LOC7466792)

5. Expression of MPK5
Outputs: Homologues of MPK5
Location: nucleoplasm
Where:
  Homologues of MPK5 = any of MPK5 (LOC7475044), MPK5 (LOC7480100)

6. Expression of MPK8
Outputs: Homologues of MPK8
Location: nucleoplasm
Where:
  Homologues of MPK8 = any of MPK8 (LOC7491363), MPK8 (LOC18103326)

7. Expression of MPK15
Outputs: Homologues of MPK15
Location: nucleoplasm
Where:
  Homologues of MPK15 = any of MPK15 (LOC7454239), MPK15 (LOC7475929)

8. Expression of OsERF101 (OsRAP2.6)
Outputs: Homologues of OsERF101
Location: nucleoplasm
Where:
  Homologues of OsERF101 = any of LOC7482822, LOC7484341, LOC7481177

9. Expression of SNAC2 (OsNAC6)
Outputs: Homologues of SNAC2 (OsNAC6)
Location: nucleoplasm
Activators (+): sodium chloride | Homologues of SERF1
Where:
  Homologues of SNAC2 (OsNAC6) = any of SNAC2 (OsNAC6) (LOC7466451), SNAC2 (OsNAC6) (LOC7460965)
  Homologues of SERF1 = any of LOC18104343, LOC7475756

10. Expression of OsAB15
Outputs: Homologues of ABI5
Location: nucleoplasm
Where:
  Homologues of ABI5 = any of ABI5 (LOC7460054), ABI5 (LOC7454914)

11. Expression of ACA7
Outputs: Homologues of ACA7
Location: plasma membrane
Inhibited by: Homologues of SERF1 [nucleoplasm]
Where:
  Homologues of ACA7 = any of ACA7 (LOC18094316), ACA7 (LOC7460210)

12. Transcription of OsNAC10 in response to salinity
Outputs: Homologues of OsNAC10
Location: nucleoplasm
Where:
  Homologues of OsNAC10 = any of LOC7481574, LOC7498182

13. Transcription of ONAC131 in response to salinity
Outputs: Homologues of OsNAC10
Location: nucleoplasm
Activators (+): Homologues of OsDRAP1 (aka ERF48, OsERF48)
Where:
  Homologues of OsDRAP1 (aka ERF48, OsERF48) = any of LOC7456918, LOC7495144, LOC7471518, LOC7468904

Members (28): LOC18094316, LOC18103326, LOC18104343, LOC7454239, LOC7454914, LOC7454934, LOC7455192, LOC7456918, LOC7460054, LOC7460210, LOC7460965, LOC7466451, LOC7466792, LOC7468810, LOC7468904, LOC7471518, LOC7475044, LOC7475756, LOC7475929, LOC7480100, LOC7481177, LOC7481574, LOC7482822, LOC7484341, LOC7491363, LOC7495144, LOC7495988, LOC7498182